One subsystem of EMBL GEMs Bradyrhizobium erythrophlei GAS242, a genome-scale metabolic model of Bradyrhizobium erythrophlei GAS242: 10 reactions and 12 genes.
The model file names no subsystems; reactions are grouped by the subsystem or pathway that their identifiers have in BiGG, VMH, KEGG or MetaCyc, so a group may be only a fragment of its pathway.

- Allantoin + H2O => Allantoate + H+ in the cytosol. Allantoinase (EC 3.5.2.5), encoded by WP_079566381.1 or WP_079567657.1.
- Cyanate + 3 H+ + Bicarbonate => 2 CO2 + Ammonium in the cytosol. Cyanate aminohydrolase (EC 4.2.1.104), encoded by WP_079571572.1.
- CO2 + 5,10-Methylenetetrahydrofolate + NADH + Ammonium => Glycine + NAD+ + 5,6,7,8-Tetrahydrofolate in the cytosol. GLYCL 2 (EC 2.1.2.10), encoded by WP_079571620.1 or WP_079574136.1.
- CO2 + H2O <=> Carbonic acid in the cytosol. Carboxylic acid dissociation, encoded by WP_079565956.1 or WP_079569972.1.
- H+ + NADH + 2 Nitric oxide => H2O + Nitrous oxide + NAD+ in the cytosol. NADH:flavorubredoxin oxidoreductase (EC 1.7.1.14), encoded by WP_079566306.1 and WP_079570189.1.
- NADH + 2 Nitric oxide + 2 O2 => H+ + NAD+ + 2 Nitrate in the cytosol. Nitric oxide dioxygenase (EC 1.14.12.17), encoded by WP_079568782.1.
- 2 H+ + Nitrate + 2 Reduced ferredoxin => H2O + Nitrite + 2 Oxidized ferredoxin in the cytosol. Ferredoxin-nitrate reductase (EC 1.7.7.2), encoded by WP_079567776.1.
- 8 H+ + Nitrite + 6 Reduced ferredoxin => 2 H2O + Ammonium + 6 Oxidized ferredoxin in the cytosol. Ferredoxin-Nitrite Reductase (EC 1.7.7.1), encoded by WP_079569565.1.
- NADPH + 2 Nitric oxide + 2 O2 => H+ + NADP+ + 2 Nitrate in the cytosol. Nitric oxide dioxygenase (EC 1.14.12.17), encoded by WP_079568782.1.
- 2 H+ + H2O + (-)-Ureidoglycolate => CO2 + Glyoxylate + 2 Ammonium in the cytosol. Ureidoglycolate hydrolase (EC 3.5.3.19), no gene assigned.

Subsystem: Nitrogen metabolism